Organism: Plasmodium falciparum

Inferred computationally, by protein orthology, from the curated human pathway; names of forms and residue numbers follow that pathway's proteins.

Steps, following the curated links (steps without a link are placed after those that make their inputs):

Reaction 1: CYTH proteins bind ARF1:GTP
Reaction: CYTH1,2,3,4 [cytosol] + ARF1:GTP [Golgi membrane] -> ARF1:GTP:CYTH1,2,3,4 [Golgi membrane]
Where:
  CYTH1,2,3,4 = any of CYTH1 (PF3D7_1442900), CYTH2 (PF3D7_1442900), CYTH4 (PF3D7_1442900)
  ARF1:GTP = complex of GTP, Homologues of ARF1
  Homologues of ARF1 = any of ARF1(2-181), ARF1 (PF3D7_1316200)
  ARF1:GTP:CYTH1,2,3,4 = complex of ARF1:GTP, CYTH1,2,3,4
Evidence (PubMed): 9707577, 9653114, 10652308, 9510256, 23940353, 9476900, 8945478
Leads to: step 2

Reaction 2: CYTH proteins stimulate ARF1 GTPase activity
Reaction: ARF1:GTP:CYTH1,2,3,4 -> ARF1:GDP:CYTH1,2,3,4
Takes place in: Golgi membrane
Catalysed by: ARF1:GTP:CYTH1,2,3,4, GTPase activity (active unit: Homologues of ARF1) (EC 3.6.5.-)
Where:
  ARF1:GDP:CYTH1,2,3,4 = complex of Arf1-GDP, CYTH1,2,3,4
  Arf1-GDP = complex of GDP, Homologues of ARF1
Evidence (PubMed): 10652516, 9707577, 18451304

Reaction 3: NSF and SNAPs bind the cis-SNARE at the Golgi
Reaction: STX:PalmC-YKT6:BET1L:GOSR1 [Golgi membrane] + NSF hexamer [cytosol] + 3 SNAPs [cytosol] -> STX5:PalmC-YKT6:BET1L:GOSR1:NSF hexamer:3xSNAPs [Golgi membrane]
Where:
  STX:PalmC-YKT6:BET1L:GOSR1 = complex of GOSR1 (PF3D7_1469100), STX5:PalmC-YKT6:BET1L
  STX5:PalmC-YKT6:BET1L = complex of PalmC-YKT6 (PF3D7_1324700), Ghost homologue of BET1L, STX5 (PF3D7_1332000)
  PalmC-YKT6 (PF3D7_1324700): with S-palmitoyl-L-cysteine at 194
  NSF hexamer = complex of 6 NSF (PF3D7_0303000)
  SNAPs = any of NAPA (PF3D7_0509000), NAPB (PF3D7_0509000)
  STX5:PalmC-YKT6:BET1L:GOSR1:NSF hexamer:3xSNAPs = complex of STX:PalmC-YKT6:BET1L:GOSR1, NSF hexamer, 3 SNAPs
Evidence (PubMed): 24119662, 19164740

Members (8): ARF1, PF3D7_0303000, PF3D7_0509000, PF3D7_1316200, PF3D7_1324700, PF3D7_1332000, PF3D7_1442900, PF3D7_1469100

Name of the pathway: Intra-Golgi traffic
Reactome R-PFA-6811438

Parent pathway: Intra-Golgi and retrograde Golgi-to-ER traffic

Evidence (PubMed): 25708460, 22013193, 23732476, 23881164, 22581368, 25343031, 23839779, 21436057, 23846822